MapMan bin: RNA processing > RNA modification > adenosine deamination > tRNA adenosine deaminase (TAD1)
Species: Daucus carota
Database: MapMan bin assignment (PLAZA 5.0)
Identifier: 16.5.1.1
Parent bin: RNA processing > RNA modification > adenosine deamination

Genes assigned to this bin (1):
- DCAR_015932
